IMP biosynthesis via de novo pathway in Mycolicibacterium psychrotolerans

Class: Purine metabolism. Proteins placed by automatic annotation (unreviewed entries).

Sub-pathway: IMP from 5-formamido-1-(5-phospho-D-ribosyl)imidazole-4-carboxamide
Step 1 of 1: IMP cyclohydrolase (EC 3.5.4.10); phosphoribosylaminoimidazolecarboxamide formyltransferase (EC 2.1.2.3). Genes: purH (MPSYJ_19950, A0A7I7M8L5)
  IMP + H2O = 5-formamido-1-(5-phospho-D-ribosyl)imidazole-4-carboxamide [RHEA:18445]
  (6R)-10-formyltetrahydrofolate + 5-amino-1-(5-phospho-beta-D-ribosyl)imidazole-4-carboxamide = 5-formamido-1-(5-phospho-D-ribosyl)imidazole-4-carboxamide + (6S)-5,6,7,8-tetrahydrofolate [RHEA:22192]

Sub-pathway: N(1)-(5-phospho-D-ribosyl)glycinamide from 5-phospho-alpha-D-ribose 1-diphosphate
Step 1 of 2: amidophosphoribosyltransferase (EC 2.4.2.14). Genes: purF (MPSYJ_17480, A0A7I7M8U9)
  5-phospho-beta-D-ribosylamine + L-glutamate + diphosphate = 5-phospho-alpha-D-ribose 1-diphosphate + L-glutamine + H2O [RHEA:14905]
Step 2 of 2: phosphoribosylamine--glycine ligase (EC 6.3.4.13). Genes: purD (MPSYJ_17110, A0A7I7M898)
  5-phospho-beta-D-ribosylamine + glycine + ATP = N(1)-(5-phospho-beta-D-ribosyl)glycinamide + ADP + phosphate + H(+) [RHEA:17453]

Sub-pathway: N(2)-formyl-N(1)-(5-phospho-D-ribosyl)glycinamide from N(1)-(5-phospho-D-ribosyl)glycinamide (10-formyl THF route)
Step 1 of 1: phosphoribosylglycinamide formyltransferase 1 (EC 2.1.2.2). Genes: purN (MPSYJ_19940, A0A7I7MAM1)
  N(1)-(5-phospho-beta-D-ribosyl)glycinamide + (6R)-10-formyltetrahydrofolate = N(2)-formyl-N(1)-(5-phospho-beta-D-ribosyl)glycinamide + (6S)-5,6,7,8-tetrahydrofolate + H(+) [RHEA:15053]

Sub-pathway: 5-amino-1-(5-phospho-D-ribosyl)imidazole from N(2)-formyl-N(1)-(5-phospho-D-ribosyl)glycinamide
Step 1 of 2: phosphoribosylformylglycinamidine synthase (EC 6.3.5.3). Genes: purS (MPSYJ_17330, A0A7I7M907), purL (MPSYJ_17430, A0A7I7M917)
  N(2)-formyl-N(1)-(5-phospho-beta-D-ribosyl)glycinamide + L-glutamine + ATP + H2O = 2-formamido-N(1)-(5-O-phospho-beta-D-ribosyl)acetamidine + L-glutamate + ADP + phosphate + H(+) [RHEA:17129]
Step 2 of 2: phosphoribosylformylglycinamidine cyclo-ligase (EC 6.3.3.1). Genes: purM (MPSYJ_17520, A0A7I7M7T3)
  2-formamido-N(1)-(5-O-phospho-beta-D-ribosyl)acetamidine + ATP = 5-amino-1-(5-phospho-beta-D-ribosyl)imidazole + ADP + phosphate + H(+) [RHEA:23032]

Sub-pathway: 5-amino-1-(5-phospho-D-ribosyl)imidazole-4-carboxylate from 5-amino-1-(5-phospho-D-ribosyl)imidazole (N5-CAIR route)
Step 1 of 2: 5-(carboxyamino)imidazole ribonucleotide synthase (EC 6.3.4.18). Genes: purK (MPSYJ_49830, A0A7I7MI30)
  5-amino-1-(5-phospho-beta-D-ribosyl)imidazole + hydrogencarbonate + ATP = 5-carboxyamino-1-(5-phospho-D-ribosyl)imidazole + ADP + phosphate + 2 H(+) [RHEA:19317]
Step 2 of 2: 5-(carboxyamino)imidazole ribonucleotide mutase (EC 5.4.99.18). Genes: purE (MPSYJ_49820, A0A7I7MGQ3)
  5-carboxyamino-1-(5-phospho-D-ribosyl)imidazole + H(+) = 5-amino-1-(5-phospho-D-ribosyl)imidazole-4-carboxylate [RHEA:13193]

Sub-pathway: 5-amino-1-(5-phospho-D-ribosyl)imidazole-4-carboxamide from 5-amino-1-(5-phospho-D-ribosyl)imidazole-4-carboxylate
Step 1 of 2: phosphoribosylaminoimidazolesuccinocarboxamide synthase (EC 6.3.2.6). Genes: purC (MPSYJ_17210, A0A7I7M8A8)
  5-amino-1-(5-phospho-D-ribosyl)imidazole-4-carboxylate + L-aspartate + ATP = (2S)-2-[5-amino-1-(5-phospho-beta-D-ribosyl)imidazole-4-carboxamido]succinate + ADP + phosphate + 2 H(+) [RHEA:22628]
Step 2 of 2: adenylosuccinate lyase (EC 4.3.2.2). Genes: purB (MPSYJ_17170, A0A7I7M8B6)
  (2S)-2-[5-amino-1-(5-phospho-beta-D-ribosyl)imidazole-4-carboxamido]succinate = 5-amino-1-(5-phospho-beta-D-ribosyl)imidazole-4-carboxamide + fumarate [RHEA:23920]
  N(6)-(1,2-dicarboxyethyl)-AMP = fumarate + AMP [RHEA:16853]
